Primary bile acid biosynthesis - Eumetopias jubatus (Steller sea lion)
KEGG pathway eju00120
Organism: Eumetopias jubatus (Steller sea lion) (Eukaryotes > Animals > Mammals > Carnivora)
Genes are placed on KEGG's reference pathway by orthology. The organism may not use every step.
Class: Metabolism > Lipid metabolism

Bile acids are steroid carboxylic acids derived from cholesterol in vertebrates. The primary bile acids, cholic acid and chenodeoxycholic acid, are synthesized in the liver and conjugated with taurine or glycine before secretion via bile into the intestine. The conversion from cholesterol to cholic and chenodeoxycholic acids involves four steps: 1) the initiation of synthesis by 7alpha-hydroxylation of sterol precursors, 2) further modifications to the ring structures, 3) side-chain oxidation and shortening (cleavage) by three carbons, and 4) conjugation of the bile acid with taurine or glycine.

beta-Oxidation, peroxisome, tri/dihydroxycholestanoyl-CoA => choloyl/chenodeoxycholoyl-CoA (module M00862, complete in this genome)
1) (25S)-3alpha,7alpha,12alpha-Trihydroxy-5beta-cholestan-26-oyl-CoA => (24E)-3alpha,7alpha,12alpha-Trihydroxy-5beta-cholest-24-enoyl-CoA. (25S)-3alpha,7alpha,12alpha-Trihydroxy-5beta-cholestan-26-oyl-CoA + Acceptor <=> (24E)-3alpha,7alpha,12alpha-Trihydroxy-5beta-cholest-24-enoyl-CoA + Reduced acceptor (R08735, EC 1.17.99.3). Catalysed by 3alpha,7alpha,12alpha-trihydroxy-5beta-cholestanoyl-CoA 24-hydroxylase: ACOX2 (114214660).
2) (24E)-3alpha,7alpha,12alpha-Trihydroxy-5beta-cholest-24-enoyl-CoA => (24R,25R)-3alpha,7alpha,12alpha,24-Tetrahydroxy-5beta-cholestanoyl-CoA. (24R,25R)-3alpha,7alpha,12alpha,24-Tetrahydroxy-5beta-cholestanoyl-CoA <=> (24E)-3alpha,7alpha,12alpha-Trihydroxy-5beta-cholest-24-enoyl-CoA + H2O (R04813, EC 4.2.1.107). Catalysed by (3R)-3-hydroxyacyl-CoA dehydrogenase / 3a,7a,12a-trihydroxy-5b-cholest-24-enoyl-CoA hydratase / enoyl-CoA hydratase 2: HSD17B4 (114209435).
3) (24R,25R)-3alpha,7alpha,12alpha,24-Tetrahydroxy-5beta-cholestanoyl-CoA => 3alpha,7alpha,12alpha-Trihydroxy-5beta-24-oxocholestanoyl-CoA. (24R,25R)-3alpha,7alpha,12alpha,24-Tetrahydroxy-5beta-cholestanoyl-CoA + NAD+ <=> 3alpha,7alpha,12alpha-Trihydroxy-5beta-24-oxocholestanoyl-CoA + NADH + H+ (R04812, EC 1.1.1.-). Catalysed by (3R)-3-hydroxyacyl-CoA dehydrogenase / 3a,7a,12a-trihydroxy-5b-cholest-24-enoyl-CoA hydratase / enoyl-CoA hydratase 2: HSD17B4.
4) 3alpha,7alpha,12alpha-Trihydroxy-5beta-24-oxocholestanoyl-CoA => Choloyl-CoA. Propanoyl-CoA + Choloyl-CoA <=> CoA + 3alpha,7alpha,12alpha-Trihydroxy-5beta-24-oxocholestanoyl-CoA (R03719, EC 2.3.1.176). Catalysed by sterol carrier protein 2: SCP2 (114212153).
5) New starting compound: (25S)-3alpha,7alpha-Dihydroxy-5beta-cholestanoyl-CoA => (24E)-3alpha,7alpha-Dihydroxy-5beta-cholest-24-enoyl-CoA. (25S)-3alpha,7alpha-Dihydroxy-5beta-cholestanoyl-CoA + Acceptor <=> (24E)-3alpha,7alpha-Dihydroxy-5beta-cholest-24-enoyl-CoA + Reduced acceptor (R08740, EC 1.17.99.3). Catalysed by 3alpha,7alpha,12alpha-trihydroxy-5beta-cholestanoyl-CoA 24-hydroxylase: ACOX2.
6) (24E)-3alpha,7alpha-Dihydroxy-5beta-cholest-24-enoyl-CoA => (24R,25R)-3alpha,7alpha,24-Trihydroxy-5beta-cholestanoyl-CoA. (24E)-3alpha,7alpha-Dihydroxy-5beta-cholest-24-enoyl-CoA + H2O <=> (24R,25R)-3alpha,7alpha,24-Trihydroxy-5beta-cholestanoyl-CoA (R04809, EC 4.2.1.107). Catalysed by (3R)-3-hydroxyacyl-CoA dehydrogenase / 3a,7a,12a-trihydroxy-5b-cholest-24-enoyl-CoA hydratase / enoyl-CoA hydratase 2: HSD17B4.
7) (24R,25R)-3alpha,7alpha,24-Trihydroxy-5beta-cholestanoyl-CoA => 3alpha,7alpha-Dihydroxy-5beta-24-oxocholestanoyl-CoA. (24R,25R)-3alpha,7alpha,24-Trihydroxy-5beta-cholestanoyl-CoA + NAD+ <=> 3alpha,7alpha-Dihydroxy-5beta-24-oxocholestanoyl-CoA + NADH + H+ (R04810, EC 1.1.1.-). Catalysed by (3R)-3-hydroxyacyl-CoA dehydrogenase / 3a,7a,12a-trihydroxy-5b-cholest-24-enoyl-CoA hydratase / enoyl-CoA hydratase 2: HSD17B4.
8) 3alpha,7alpha-Dihydroxy-5beta-24-oxocholestanoyl-CoA => Chenodeoxycholoyl-CoA. Propanoyl-CoA + Chenodeoxycholoyl-CoA <=> CoA + 3alpha,7alpha-Dihydroxy-5beta-24-oxocholestanoyl-CoA (R04811, EC 2.3.1.176). Catalysed by sterol carrier protein 2: SCP2.

Conjugated bile acid biosynthesis, cholate => taurocholate/glycocholate (module M00106, complete in this genome)
1) Cholic acid => Choloyl-CoA. ATP + Cholic acid + CoA <=> AMP + Diphosphate + Choloyl-CoA (R02794, EC 6.2.1.7). Catalysed by solute carrier family 27 (fatty acid transporter), member 5: SLC27A5 (114200965).
2) Choloyl-CoA => Taurocholate. Choloyl-CoA + Taurine <=> CoA + Taurocholate (R03720, EC 2.3.1.65). Catalysed by bile acid-CoA:amino acid N-acyltransferase: 114213433, 114213445.
3) From the product of step 1: Choloyl-CoA => Glycocholate. Choloyl-CoA + Glycine <=> CoA + Glycocholate (R03718, EC 2.3.1.65). Catalysed by bile acid-CoA:amino acid N-acyltransferase: 114213433, 114213445.

Bile acid biosynthesis, cholesterol => cholate/chenodeoxycholate (module M00104, partly present)
1) Cholesterol => 7alpha-Hydroxycholesterol. Cholesterol + Oxygen + [Reduced NADPH---hemoprotein reductase] <=> 7alpha-Hydroxycholesterol + [Oxidized NADPH---hemoprotein reductase] + H2O (R01463, EC 1.14.14.23). Catalysed by cholesterol 7alpha-monooxygenase: CYP7A1 (114216366).
2) 7alpha-Hydroxycholesterol => 7alpha-Hydroxycholest-4-en-3-one. 7alpha-Hydroxycholesterol + NAD+ <=> 7alpha-Hydroxycholest-4-en-3-one + NADH + H+ (R04263, EC 1.1.1.181). Catalysed by cholest-5-ene-3beta,7alpha-diol 3beta-dehydrogenase: HSD3B7 (114214457).
3) 7alpha-Hydroxycholest-4-en-3-one => 4-Cholesten-7alpha,12alpha-diol-3-one. 7alpha-Hydroxycholest-4-en-3-one + [Reduced NADPH---hemoprotein reductase] + Oxygen <=> 4-Cholesten-7alpha,12alpha-diol-3-one + [Oxidized NADPH---hemoprotein reductase] + H2O (R04826, EC 1.14.14.139). Catalysed by sterol 12-alpha-hydroxylase: CYP8B1 (114212204).
4) 4-Cholesten-7alpha,12alpha-diol-3-one => 7alpha,12alpha-Dihydroxy-5beta-cholestan-3-one. 7alpha,12alpha-Dihydroxy-5beta-cholestan-3-one + NADP+ <=> 4-Cholesten-7alpha,12alpha-diol-3-one + NADPH + H+ (R04823, EC 1.3.1.3). Catalysed by 3-oxo-5-beta-steroid 4-dehydrogenase: AKR1D1 (114211725).
5) 7alpha,12alpha-Dihydroxy-5beta-cholestan-3-one => 3alpha,7alpha,12alpha-Trihydroxy-5beta-cholestane. Reaction R04824 or R04825. No gene is listed for this step.
6) 3alpha,7alpha,12alpha-Trihydroxy-5beta-cholestane => 3alpha,7alpha,12alpha,26-Tetrahydroxy-5beta-cholestane. 3alpha,7alpha,12alpha-Trihydroxy-5beta-cholestane + Oxygen + 2 H+ + 2 Reduced adrenal ferredoxin <=> 3alpha,7alpha,12alpha,26-Tetrahydroxy-5beta-cholestane + H2O + 2 Oxidized adrenal ferredoxin (R04807, EC 1.14.15.15). Catalysed by cholestanetriol 26-monooxygenase: CYP27A1 (114200186).
7) 3alpha,7alpha,12alpha,26-Tetrahydroxy-5beta-cholestane <=> 3alpha,7alpha,12alpha-Trihydroxy-5beta-cholestan-26-al (R08759, EC 1.14.15.15). Catalysed by cholestanetriol 26-monooxygenase: CYP27A1.
8) 3alpha,7alpha,12alpha-Trihydroxy-5beta-cholestan-26-al => 3alpha,7alpha,12alpha-Trihydroxy-5beta-cholestanoate. 3alpha,7alpha,12alpha-Trihydroxy-5beta-cholestan-26-al + Oxygen + 2 H+ + 2 Reduced adrenal ferredoxin <=> 3alpha,7alpha,12alpha-Trihydroxy-5beta-cholestanoate + H2O + 2 Oxidized adrenal ferredoxin (R08761, EC 1.14.15.15). Catalysed by cholestanetriol 26-monooxygenase: CYP27A1.
9) 3alpha,7alpha,12alpha-Trihydroxy-5beta-cholestanoate => (25R)-3alpha,7alpha,12alpha-Trihydroxy-5beta-cholestan-26-oyl-CoA. 3alpha,7alpha,12alpha-Trihydroxy-5beta-cholestanoate + ATP + CoA <=> (25R)-3alpha,7alpha,12alpha-Trihydroxy-5beta-cholestan-26-oyl-CoA + AMP + Diphosphate (R08733, EC 6.2.1.7). Catalysed by solute carrier family 27 (fatty acid transporter), member 5: SLC27A5.
10) (25R)-3alpha,7alpha,12alpha-Trihydroxy-5beta-cholestan-26-oyl-CoA <=> (25S)-3alpha,7alpha,12alpha-Trihydroxy-5beta-cholestan-26-oyl-CoA (R08734, EC 5.1.99.4). Catalysed by alpha-methylacyl-CoA racemase: AMACR (114204791).
11) (25S)-3alpha,7alpha,12alpha-Trihydroxy-5beta-cholestan-26-oyl-CoA => (24E)-3alpha,7alpha,12alpha-Trihydroxy-5beta-cholest-24-enoyl-CoA. Reaction R08735 (ACOX2), as in step 1 of module M00862.
12) (24E)-3alpha,7alpha,12alpha-Trihydroxy-5beta-cholest-24-enoyl-CoA => (24R,25R)-3alpha,7alpha,12alpha,24-Tetrahydroxy-5beta-cholestanoyl-CoA. Reaction R04813 (HSD17B4), as in step 2 of module M00862.
13) (24R,25R)-3alpha,7alpha,12alpha,24-Tetrahydroxy-5beta-cholestanoyl-CoA => 3alpha,7alpha,12alpha-Trihydroxy-5beta-24-oxocholestanoyl-CoA. Reaction R04812 (HSD17B4), as in step 3 of module M00862.
14) 3alpha,7alpha,12alpha-Trihydroxy-5beta-24-oxocholestanoyl-CoA => Choloyl-CoA. Reaction R03719 (SCP2), as in step 4 of module M00862.
15) Choloyl-CoA => Cholic acid. Choloyl-CoA + H2O <=> Cholic acid + CoA (R07296, EC 3.1.2.27). Catalysed by bile acid-CoA:amino acid N-acyltransferase: 114213433, 114213445; acyl-CoA thioesterase 8: ACOT8 (114223172).
16) From the product of step 2: 7alpha-Hydroxycholest-4-en-3-one => 7alpha-Hydroxy-5beta-cholestan-3-one. 7alpha-Hydroxy-5beta-cholestan-3-one + NADP+ <=> 7alpha-Hydroxycholest-4-en-3-one + NADPH + H+ (R04817, EC 1.3.1.3). Catalysed by 3-oxo-5-beta-steroid 4-dehydrogenase: AKR1D1.
17) 7alpha-Hydroxy-5beta-cholestan-3-one => 3alpha,7alpha-Dihydroxy-5beta-cholestane. Reaction R04818 or R04819. No gene is listed for this step.
18) 3alpha,7alpha-Dihydroxy-5beta-cholestane => 3alpha,7alpha,26-Trihydroxy-5beta-cholestane. 3alpha,7alpha-Dihydroxy-5beta-cholestane + Oxygen + 2 H+ + 2 Reduced adrenal ferredoxin <=> 3alpha,7alpha,26-Trihydroxy-5beta-cholestane + H2O + 2 Oxidized adrenal ferredoxin (R04806, EC 1.14.15.15). Catalysed by cholestanetriol 26-monooxygenase: CYP27A1.
19) 3alpha,7alpha,26-Trihydroxy-5beta-cholestane <=> 3alpha,7alpha-Dihydroxy-5beta-cholestan-26-al (R08758, EC 1.14.15.15). Catalysed by cholestanetriol 26-monooxygenase: CYP27A1.
20) 3alpha,7alpha-Dihydroxy-5beta-cholestan-26-al => 3alpha,7alpha-Dihydroxy-5beta-cholestanate. 3alpha,7alpha-Dihydroxy-5beta-cholestan-26-al + Oxygen + 2 H+ + 2 Reduced adrenal ferredoxin <=> 3alpha,7alpha-Dihydroxy-5beta-cholestanate + H2O + 2 Oxidized adrenal ferredoxin (R08760, EC 1.14.15.15). Catalysed by cholestanetriol 26-monooxygenase: CYP27A1.
21) 3alpha,7alpha-Dihydroxy-5beta-cholestanate => (25R)-3alpha,7alpha-Dihydroxy-5beta-cholestanoyl-CoA. 3alpha,7alpha-Dihydroxy-5beta-cholestanate + ATP + CoA <=> (25R)-3alpha,7alpha-Dihydroxy-5beta-cholestanoyl-CoA + AMP + Diphosphate (R08738, EC 6.2.1.7). Catalysed by solute carrier family 27 (fatty acid transporter), member 5: SLC27A5.
22) (25R)-3alpha,7alpha-Dihydroxy-5beta-cholestanoyl-CoA <=> (25S)-3alpha,7alpha-Dihydroxy-5beta-cholestanoyl-CoA (R08739, EC 5.1.99.4). Catalysed by alpha-methylacyl-CoA racemase: AMACR.
23) (25S)-3alpha,7alpha-Dihydroxy-5beta-cholestanoyl-CoA => (24E)-3alpha,7alpha-Dihydroxy-5beta-cholest-24-enoyl-CoA. Reaction R08740 (ACOX2), as in step 5 of module M00862.
24) (24E)-3alpha,7alpha-Dihydroxy-5beta-cholest-24-enoyl-CoA => (24R,25R)-3alpha,7alpha,24-Trihydroxy-5beta-cholestanoyl-CoA. Reaction R04809 (HSD17B4), as in step 6 of module M00862.
25) (24R,25R)-3alpha,7alpha,24-Trihydroxy-5beta-cholestanoyl-CoA => 3alpha,7alpha-Dihydroxy-5beta-24-oxocholestanoyl-CoA. Reaction R04810 (HSD17B4), as in step 7 of module M00862.
26) 3alpha,7alpha-Dihydroxy-5beta-24-oxocholestanoyl-CoA => Chenodeoxycholoyl-CoA. Reaction R04811 (SCP2), as in step 8 of module M00862.
27) Chenodeoxycholoyl-CoA => Chenodeoxycholate. Chenodeoxycholate + CoA <=> Chenodeoxycholoyl-CoA + H2O (R03974, EC 3.1.2.27). Catalysed by bile acid-CoA:amino acid N-acyltransferase: 114213433, 114213445; acyl-CoA thioesterase 8: ACOT8.

Further reactions
Cholesterol => Cerebrosterol. Cholesterol + [Reduced NADPH---hemoprotein reductase] + Oxygen <=> Cerebrosterol + [Oxidized NADPH---hemoprotein reductase] + H2O (R07207, EC 1.14.14.25). Catalysed by cholesterol 24-hydroxylase: CYP46A1 (114207104).
Cerebrosterol => (24S)-Cholest-5-ene-3beta,7alpha,24-triol. Cerebrosterol + [Reduced NADPH---hemoprotein reductase] + Oxygen <=> (24S)-Cholest-5-ene-3beta,7alpha,24-triol + [Oxidized NADPH---hemoprotein reductase] + H2O (R07208, EC 1.14.14.26). Catalysed by 24-hydroxycholesterol 7alpha-hydroxylase: CYP39A1 (114204373).
(24S)-Cholest-5-ene-3beta,7alpha,24-triol => 7alpha,24-Dihydroxy-4-cholesten-3-one. (24S)-Cholest-5-ene-3beta,7alpha,24-triol + NAD+ <=> 7alpha,24-Dihydroxy-4-cholesten-3-one + NADH + H+ (R08721, EC 1.1.1.181). Catalysed by cholest-5-ene-3beta,7alpha-diol 3beta-dehydrogenase: HSD3B7.
Cholesterol => 25-Hydroxycholesterol. Cholesterol + Reduced acceptor + Oxygen <=> 25-Hydroxycholesterol + Acceptor + H2O (R07218, EC 1.14.99.38). Catalysed by cholesterol 25-hydroxylase: CH25H (114210228).
25-Hydroxycholesterol => Cholest-5-ene-3beta,7alpha,25-triol. 25-Hydroxycholesterol + [Reduced NADPH---hemoprotein reductase] + Oxygen <=> Cholest-5-ene-3beta,7alpha,25-triol + [Oxidized NADPH---hemoprotein reductase] + H2O (R07209, EC 1.14.14.29). Catalysed by 25/26-hydroxycholesterol 7alpha-hydroxylase: CYP7B1 (114215918).
Cholest-5-ene-3beta,7alpha,25-triol => 7alpha,25-Dihydroxy-4-cholesten-3-one. Cholest-5-ene-3beta,7alpha,25-triol + NAD+ <=> 7alpha,25-Dihydroxy-4-cholesten-3-one + NADH + H+ (R08723, EC 1.1.1.181). Catalysed by cholest-5-ene-3beta,7alpha-diol 3beta-dehydrogenase: HSD3B7.
Cholesterol => Cholest-5-ene-3beta,26-diol. Cholesterol + Oxygen + 2 H+ + 2 Reduced adrenal ferredoxin <=> Cholest-5-ene-3beta,26-diol + H2O + 2 Oxidized adrenal ferredoxin (R08505, EC 1.14.15.15). Catalysed by cholestanetriol 26-monooxygenase: CYP27A1.
Cholest-5-ene-3beta,26-diol => 7alpha,27-Dihydroxycholesterol. Cholest-5-ene-3beta,26-diol + [Reduced NADPH---hemoprotein reductase] + Oxygen <=> 7alpha,27-Dihydroxycholesterol + [Oxidized NADPH---hemoprotein reductase] + H2O (R07372, EC 1.14.14.23, 1.14.14.29). Catalysed by cholesterol 7alpha-monooxygenase: CYP7A1; 25/26-hydroxycholesterol 7alpha-hydroxylase: CYP7B1.
7alpha,27-Dihydroxycholesterol => 7alpha,26-Dihydroxy-4-cholesten-3-one. 7alpha,27-Dihydroxycholesterol + NAD+ <=> 7alpha,26-Dihydroxy-4-cholesten-3-one + NADH + H+ (R08724, EC 1.1.1.181). Catalysed by cholest-5-ene-3beta,7alpha-diol 3beta-dehydrogenase: HSD3B7.
3beta-Hydroxy-5-cholestenoate => 3beta,7alpha-Dihydroxy-5-cholestenoate. 3beta-Hydroxy-5-cholestenoate + Oxygen + NADPH + H+ <=> 3beta,7alpha-Dihydroxy-5-cholestenoate + NADP+ + H2O (R08727, EC 1.14.14.29). Catalysed by 25/26-hydroxycholesterol 7alpha-hydroxylase: CYP7B1.
3beta,7alpha-Dihydroxy-5-cholestenoate => 7alpha-Hydroxy-3-oxo-4-cholestenoate. 3beta,7alpha-Dihydroxy-5-cholestenoate + NAD+ <=> 7alpha-Hydroxy-3-oxo-4-cholestenoate + NADH + H+ (R08728, EC 1.1.1.181). Catalysed by cholest-5-ene-3beta,7alpha-diol 3beta-dehydrogenase: HSD3B7.
3alpha,7alpha-Dihydroxy-5beta-cholestane => 3alpha,7alpha,12alpha-Trihydroxy-5beta-cholestane. 3alpha,7alpha-Dihydroxy-5beta-cholestane + [Reduced NADPH---hemoprotein reductase] + Oxygen <=> 3alpha,7alpha,12alpha-Trihydroxy-5beta-cholestane + [Oxidized NADPH---hemoprotein reductase] + H2O (R07204, EC 1.14.14.139). Catalysed by sterol 12-alpha-hydroxylase: CYP8B1.
Glycine + Chenodeoxycholoyl-CoA => Glycochenodeoxycholate. Chenodeoxycholoyl-CoA + Glycine <=> Glycochenodeoxycholate + CoA (R08744, EC 2.3.1.65). Catalysed by bile acid-CoA:amino acid N-acyltransferase: 114213433, 114213445.
Chenodeoxycholate => Chenodeoxycholoyl-CoA. Chenodeoxycholoyl-CoA + AMP + Diphosphate <=> Chenodeoxycholate + CoA + ATP (R08743, EC 6.2.1.7). Catalysed by solute carrier family 27 (fatty acid transporter), member 5: SLC27A5.
Taurine + Chenodeoxycholoyl-CoA => Taurochenodeoxycholate. Chenodeoxycholoyl-CoA + Taurine <=> Taurochenodeoxycholate + CoA (R08745, EC 2.3.1.65). Catalysed by bile acid-CoA:amino acid N-acyltransferase: 114213433, 114213445.

Compounds on the reference map, across all species
Glycine; Cholesterol; Taurine; Cholic acid; 3alpha,7alpha,12alpha-Trihydroxy-5beta-cholestan-26-al; Choloyl-CoA; Glycocholate; Chenodeoxycholate; 7alpha-Hydroxycholesterol; 3alpha,7alpha-Dihydroxy-5beta-cholestanate; 3alpha,7alpha,12alpha-Trihydroxy-5beta-cholestanoate; Taurocholate; Chenodeoxycholoyl-CoA; 3alpha,7alpha,26-Trihydroxy-5beta-cholestane; 3alpha,7alpha-Dihydroxy-5beta-cholestan-26-al; 3alpha,7alpha,12alpha,26-Tetrahydroxy-5beta-cholestane; (24E)-3alpha,7alpha-Dihydroxy-5beta-cholest-24-enoyl-CoA; (24R,25R)-3alpha,7alpha,24-Trihydroxy-5beta-cholestanoyl-CoA; 3alpha,7alpha-Dihydroxy-5beta-24-oxocholestanoyl-CoA; 7alpha-Hydroxy-5beta-cholestan-3-one; 3alpha,7alpha-Dihydroxy-5beta-cholestane; 7alpha,12alpha-Dihydroxy-5beta-cholestan-3-one; 3alpha,7alpha,12alpha-Trihydroxy-5beta-cholestane; 7alpha-Hydroxycholest-4-en-3-one; (24E)-3alpha,7alpha,12alpha-Trihydroxy-5beta-cholest-24-enoyl-CoA; Taurochenodeoxycholate; Glycochenodeoxycholate; 3alpha,7alpha,12alpha-Trihydroxy-5beta-24-oxocholestanoyl-CoA; 5beta-Cyprinolsulfate; 7alpha,27-Dihydroxycholesterol; Cerebrosterol; (24S)-Cholest-5-ene-3beta,7alpha,24-triol; 25-Hydroxycholesterol; Cholest-5-ene-3beta,7alpha,25-triol; Cholest-5-ene-3beta,26-diol; (25R)-3alpha,7alpha,12alpha-Trihydroxy-5beta-cholestan-26-oyl-CoA; (24R,25R)-3alpha,7alpha,12alpha,24-Tetrahydroxy-5beta-cholestanoyl-CoA; 7alpha,24-Dihydroxy-4-cholesten-3-one; 7alpha,25-Dihydroxy-4-cholesten-3-one; 3beta-Hydroxy-5-cholestenoate; 3beta,7alpha-Dihydroxy-5-cholestenoate; 7alpha,26-Dihydroxy-4-cholesten-3-one; 7alpha-Hydroxy-3-oxo-4-cholestenoate; 4-Cholesten-7alpha,12alpha-diol-3-one; (25S)-3alpha,7alpha,12alpha-Trihydroxy-5beta-cholestan-26-oyl-CoA; (25R)-3alpha,7alpha-Dihydroxy-5beta-cholestanoyl-CoA; (25S)-3alpha,7alpha-Dihydroxy-5beta-cholestanoyl-CoA

Modules complete in this genome
Conjugated bile acid biosynthesis, cholate => taurocholate/glycocholate (M00106)
beta-Oxidation, peroxisome, tri/dihydroxycholestanoyl-CoA => choloyl/chenodeoxycholoyl-CoA (M00862)

Related pathways
Steroid biosynthesis
